Organism: Telluria mixta ACM 1762, genome GCF_029223865.1 (Betaproteobacteria); 6 of 37 orthologous groups of one pathway present.

- FlgN, Flagellar biosynthesis/type III secretory pathway chaperone FlgN (COG3418): P0M04_RS02230 (WP_259448957.1, 142 aa), P0M04_RS15145 (WP_281042421.1, 132 aa)
- MltE, Lytic murein transglycosylase or regulatory protein (may contain LysM/invasin domain), includes type III secretion system proteins IagB/IpgF/YsaH (COG0741): P0M04_RS07755 (WP_259448327.1, 681 aa), P0M04_RS12680 (WP_259450819.1, 216 aa), P0M04_RS31365 (WP_259450464.1, 413 aa), P0M04_RS32835 (WP_307734323.1, 407 aa)
- SctL, Flagellar biosynthesis/Type III secretion system stator protein FliH/YscL/OrgB/HrpE, SctL family (COG1317): P0M04_RS02170 (WP_259448968.1, 230 aa), P0M04_RS15270 (WP_259451707.1, 226 aa)
- SctN, Flagellar biosynthesis/Type III secretion system ATPase FliI/YscN/InvC/EscN, SctN family (COG1157): P0M04_RS02175 (WP_281042361.1, 438 aa), P0M04_RS15265 (WP_281042423.1, 462 aa)
- SctQ, Flagellar biosynthesis/Type III secretion system protein FliN/YscQ/SpaO/HrcQ, SctQ family (COG1886): P0M04_RS02145 (WP_259448971.1, 121 aa), P0M04_RS15240 (WP_105379039.1, 141 aa)
- YlqH, Type III secretion system substrate exporter, FlhB-like (COG2257): P0M04_RS15295 (WP_259451721.1, 121 aa)
Not found in this genome: LcrH (COG6021), LcrQ (COG6030), SctA (COG6009), SctB (COG6010), SctD (COG6011), SctE (COG5613), SctF (COG6012), SctG (COG3126), SctI (COG6013), SctJ (COG4669), SctK (COG6014), SctO (COG6015), SctP (COG6016), SctR (COG4790), SctS (COG4794), SctT (COG4791), SctU (COG4792), SctV (COG4789), SctW (COG6017), SycN (COG6023), TyeA (COG6024), YopE (COG6025), YopH (COG5599), YopM (COG4886), YopP (COG6026), YopR (COG6028), YopT (COG6029), YscB (COG6020), YscE (COG6019), YscG (COG6018), YscX (COG6022)

Pathway or system: Type III secretion system.
